MapMan bin: Protein biosynthesis > ribosome biogenesis > large ribosomal subunit (LSU) > LSU processome > 60S ribosomal subunit cytoplasmic maturation > ribosome assembly factor (eIF6)
Species: Populus trichocarpa
Database: MapMan bin assignment (PLAZA 5.0)
Identifier: 17.1.2.2.3.8
Parent bin: Protein biosynthesis > ribosome biogenesis > large ribosomal subunit (LSU) > LSU processome > 60S ribosomal subunit cytoplasmic maturation

Genes assigned to this bin (3):
- Potri.005G098700
- LOC7468450 (eukaryotic translation initiation factor 6-2)
- LOC7462577 (eukaryotic translation initiation factor 6-2)
